Galactose metabolism in Erysiphe pulchra

Class: Carbohydrate metabolism. Proteins placed by automatic annotation (unreviewed entries).

Member: galactokinase (EC 2.7.1.6). Genes: EPUL_003380 (A0A2S4PRI9)
  alpha-D-galactose + ATP = alpha-D-galactose 1-phosphate + ADP + H(+) [RHEA:13553]
Member: UDP-glucose--hexose-1-phosphate uridylyltransferase (EC 2.7.7.12). Genes: EPUL_002535 (A0A2S4PVJ9)
  alpha-D-galactose 1-phosphate + UDP-alpha-D-glucose = alpha-D-glucose 1-phosphate + UDP-alpha-D-galactose [RHEA:13989]
Member: UDP-glucose 4-epimerase (EC 5.1.3.2). Genes: EPUL_003865 (A0A2S4PSP5)
  UDP-alpha-D-glucose = UDP-alpha-D-galactose [RHEA:22168]
